AMP biosynthesis via de novo pathway in Clostridium gasigenes

Class: Purine metabolism. Proteins placed by automatic annotation (unreviewed entries).

Sub-pathway: AMP from IMP
Step 1 of 2: adenylosuccinate synthase (EC 6.3.4.4). Genes: purA (SAMN04488529_11472, A0A1H0V5E7)
  IMP + L-aspartate + GTP = N(6)-(1,2-dicarboxyethyl)-AMP + GDP + phosphate + 2 H(+) [RHEA:15753]
Step 2 of 2: adenylosuccinate lyase (EC 4.3.2.2). Genes: SAMN04488529_10341 (A0A1H0R5R7)
  (2S)-2-[5-amino-1-(5-phospho-beta-D-ribosyl)imidazole-4-carboxamido]succinate = 5-amino-1-(5-phospho-beta-D-ribosyl)imidazole-4-carboxamide + fumarate [RHEA:23920]
  N(6)-(1,2-dicarboxyethyl)-AMP = fumarate + AMP [RHEA:16853]
